# Protein biosynthesis > organelle machinery > mitochondrial ribosome > small ribosomal subunit proteome > component mtRPS17

Organism: Oryza sativa ssp. indica
Source: MapMan bin assignment (PLAZA 5.0)

Genes assigned to this bin (1):
- OsR498G0815886400.01

Identifier: 17.7.1.2.15
Parent bin: Protein biosynthesis > organelle machinery > mitochondrial ribosome > small ribosomal subunit proteome
